A KEGG organism pathway
Organism: Serpentinimonas maccroryi (Prokaryotes > Bacteria > Betaproteobacteria > Serpentinimonas)
The steps and any description are KEGG's general ones. This genome's genes are matched to them by orthology.

## Reaction sequence 1 (genes listed for only part of it)
1. L-Leucine <=> 4-Methyl-2-oxopentanoate. L-Leucine + 2-Oxoglutarate <=> 4-Methyl-2-oxopentanoate + L-Glutamate (R01090, EC 2.6.1.42). Catalysed by branched-chain amino acid aminotransferase: SMCB_0243.
2. 4-Methyl-2-oxopentanoate + Enzyme N6-(lipoyl)lysine => [Dihydrolipoyllysine-residue (2-methylpropanoyl)transferase] S-(3-methylbutanoyl)dihydrolipoyllysine. Reaction R07601 then R07602. No gene is listed for this step.
3. [Dihydrolipoyllysine-residue (2-methylpropanoyl)transferase] S-(3-methylbutanoyl)dihydrolipoyllysine => 3-Methylbutanoyl-CoA + Enzyme N6-(dihydrolipoyl)lysine. Reaction R04097. No gene is listed for this step.
4. Enzyme N6-(dihydrolipoyl)lysine => Enzyme N6-(lipoyl)lysine. Enzyme N6-(dihydrolipoyl)lysine + NAD+ <=> Enzyme N6-(lipoyl)lysine + NADH + H+ (R07618, EC 1.8.1.4). Catalysed by dihydrolipoyl dehydrogenase: SMCB_1105, SMCB_0980.
5. From the product of step 3: 3-Methylbutanoyl-CoA => 3-Methylcrotonyl-CoA. 3-Methylbutanoyl-CoA + FAD <=> 3-Methylcrotonyl-CoA + FADH2 (R04095, EC 1.3.8.4, 1.3.8.7). Catalysed by acyl-CoA dehydrogenase: SMCB_1379; isovaleryl-CoA dehydrogenase: SMCB_1787.
6. 3-Methylcrotonyl-CoA => 3-Methylglutaconyl-CoA. ATP + 3-Methylcrotonyl-CoA + HCO3- <=> ADP + Orthophosphate + 3-Methylglutaconyl-CoA (R04138, EC 6.4.1.4). Catalysed by 3-methylcrotonyl-CoA carboxylase alpha subunit: SMCB_1932; 3-methylcrotonyl-CoA carboxylase beta subunit: SMCB_1930.
7. 3-Methylglutaconyl-CoA <=> (S)-3-Hydroxy-3-methylglutaryl-CoA. (S)-3-Hydroxy-3-methylglutaryl-CoA <=> 3-Methylglutaconyl-CoA + H2O (R02085, EC 4.2.1.18). Catalysed by methylglutaconyl-CoA hydratase: paaG (SMCB_1931).
8. (S)-3-Hydroxy-3-methylglutaryl-CoA => Acetoacetate. (S)-3-Hydroxy-3-methylglutaryl-CoA <=> Acetyl-CoA + Acetoacetate (R01360, EC 4.1.3.4). Catalysed by hydroxymethylglutaryl-CoA lyase: SMCB_1933.

## Reaction sequence 2 (genes listed for only part of it)
1. Propanoyl-CoA => (S)-Methylmalonyl-CoA. ATP + Propanoyl-CoA + HCO3- <=> ADP + Orthophosphate + (S)-Methylmalonyl-CoA (R01859, EC 6.4.1.3). Catalysed by propionyl-CoA carboxylase alpha subunit: SMCB_1110; propionyl-CoA carboxylase beta subunit: SMCB_1113.
2. (S)-Methylmalonyl-CoA <=> (R)-Methylmalonyl-CoA. Reaction R02765. No gene is listed for this step.
3. (R)-Methylmalonyl-CoA <=> Succinyl-CoA (R00833, EC 5.4.99.2). Catalysed by methylmalonyl-CoA mutase: SMCB_1117.

## Further reactions
* (S)-2-Methylbutanoyl-CoA => 2-Methylbut-2-enoyl-CoA. (S)-2-Methylbutanoyl-CoA + Acceptor <=> 2-Methylbut-2-enoyl-CoA + Reduced acceptor (R03172, EC 1.3.8.1, 1.3.8.7). Catalysed by butyryl-CoA dehydrogenase: SMCB_1783; acyl-CoA dehydrogenase: SMCB_1379.
* 2-Methylbut-2-enoyl-CoA => (2S,3S)-3-Hydroxy-2-methylbutanoyl-CoA. (2S,3S)-3-Hydroxy-2-methylbutanoyl-CoA <=> 2-Methylbut-2-enoyl-CoA + H2O (R04204, EC 4.2.1.17). Catalysed by enoyl-CoA hydratase: paaG (SMCB_0207).
* 2-Methylacetoacetyl-CoA => Propanoyl-CoA + Acetyl-CoA. Propanoyl-CoA + Acetyl-CoA <=> CoA + 2-Methylacetoacetyl-CoA (R00927, EC 2.3.1.16). Catalysed by acetyl-CoA acyltransferase: fadA (SMCB_0193), SMCB_1088.
* Acetyl-CoA <=> Acetoacetyl-CoA. 2 Acetyl-CoA <=> CoA + Acetoacetyl-CoA (R00238, EC 2.3.1.16, 2.3.1.9). Catalysed by acetyl-CoA C-acetyltransferase: SMCB_1608, SMCB_1088, SMCB_1763, SMCB_1784, atoB (SMCB_1455), paaJ (SMCB_0809); acetyl-CoA acyltransferase: fadA, SMCB_1088.
* 2-Methylpropanoyl-CoA => 2-Methylprop-2-enoyl-CoA. 2-Methylpropanoyl-CoA + Acceptor <=> 2-Methylprop-2-enoyl-CoA + Reduced acceptor (R02661, EC 1.3.8.1, 1.3.8.7). Catalysed by butyryl-CoA dehydrogenase: SMCB_1783; acyl-CoA dehydrogenase: SMCB_1379.
* 2-Methylprop-2-enoyl-CoA => (S)-3-Hydroxyisobutyryl-CoA. 2-Methylprop-2-enoyl-CoA + H2O <=> (S)-3-Hydroxyisobutyryl-CoA (R04224, EC 4.2.1.17). Catalysed by enoyl-CoA hydratase: paaG.
* (S)-3-Hydroxyisobutyrate <=> (S)-Methylmalonate semialdehyde. (S)-3-Hydroxyisobutyrate + NAD+ <=> (S)-Methylmalonate semialdehyde + NADH + H+ (R05066, EC 1.1.1.31). Catalysed by 3-hydroxyisobutyrate dehydrogenase: SMCB_0121.
* 3-Methylcrotonyl-CoA <=> 3-Hydroxyisovaleryl-CoA. 3-Hydroxyisovaleryl-CoA <=> 3-Methylcrotonyl-CoA + H2O (R04137, EC 4.2.1.17). Catalysed by enoyl-CoA hydratase: paaG.
* Acetoacetate <=> Acetoacetyl-CoA. Succinyl-CoA + Acetoacetate <=> Succinate + Acetoacetyl-CoA (R00410, EC 2.8.3.5). Catalysed by 3-oxoacid CoA-transferase subunit A: scoA (SMCB_0495); 3-oxoacid CoA-transferase subunit B: scoB (SMCB_0496).
* L-Valine <=> 3-Methyl-2-oxobutanoic acid. L-Valine + 2-Oxoglutarate <=> 3-Methyl-2-oxobutanoic acid + L-Glutamate (R01214, EC 2.6.1.42). Catalysed by branched-chain amino acid aminotransferase: SMCB_0243.
* 2-Methyl-3-oxopropanoate => Propanoyl-CoA. 2-Methyl-3-oxopropanoate + CoA + NAD+ <=> Propanoyl-CoA + CO2 + NADH + H+ (R00922, EC 1.2.1.27). Catalysed by malonate-semialdehyde dehydrogenase (acetylating) / methylmalonate-semialdehyde dehydrogenase: iolA (SMCB_1002).
* L-Isoleucine <=> (S)-3-Methyl-2-oxopentanoic acid. L-Isoleucine + 2-Oxoglutarate <=> (S)-3-Methyl-2-oxopentanoic acid + L-Glutamate (R02199, EC 2.6.1.42). Catalysed by branched-chain amino acid aminotransferase: SMCB_0243.
* L-3-Aminoisobutanoate <=> (S)-Methylmalonate semialdehyde. L-3-Aminoisobutanoate + 2-Oxoglutarate <=> (S)-Methylmalonate semialdehyde + L-Glutamate (R04188, EC 2.6.1.22). Catalysed by 4-aminobutyrate aminotransferase / (S)-3-amino-2-methylpropionate transaminase / 5-aminovalerate transaminase: SMCB_0777.

This pathway is Valine, leucine and isoleucine degradation - Serpentinimonas maccroryi.
KEGG pathway cbab00280
Class: Metabolism > Amino acid metabolism
